Pyrimidine synthesis in Paraburkholderia fungorum
Subsystem of Paraburkholderia_fungorum_MAG_05_testmultiplegenomes (TheMEMOLab/SalmonMicrobialGenomeAtlas_SMGA), a genome-scale metabolic model of Paraburkholderia fungorum. It holds 8 reactions and 11 genes.

1. Carbamoyl-Phosphate Synthase (Glutamine-Hydrolysing) (CBPS), EC 6.3.5.5
   2 ATP + L-glutamine + H2O + Bicarbonate -> 2 ADP + Carbamoyl phosphate + L-glutamate + 2 H+ + phosphate  (cytosol)
   Genes: Paraburkholderia_fungorum_MAG_05__testmultiplegenomes.RAST.CDS.4463 and Paraburkholderia_fungorum_MAG_05__testmultiplegenomes.RAST.CDS.4462

2. aspartate carbamoyltransferase (ASPCT), EC 2.1.3.2
   L-aspartate + Carbamoyl phosphate -> N-Carbamoyl-L-aspartate + H+ + phosphate  (cytosol)
   Genes: Paraburkholderia_fungorum_MAG_05__testmultiplegenomes.RAST.CDS.2930 or Paraburkholderia_fungorum_MAG_05__testmultiplegenomes.RAST.CDS.7340

3. Dihydroorotase (DHORTS), EC 3.5.2.3
   (S)-dihydroorotate + H2O <-> N-Carbamoyl-L-aspartate + H+  (cytosol)
   Genes: Paraburkholderia_fungorum_MAG_05__testmultiplegenomes.RAST.CDS.2931 or Paraburkholderia_fungorum_MAG_05__testmultiplegenomes.RAST.CDS.3172 or Paraburkholderia_fungorum_MAG_05__testmultiplegenomes.RAST.CDS.2172

4. CTP Synthase (Glutamine) (CTPS2), EC 6.3.4.2
   ATP + L-glutamine + H2O + UTP -> ADP + CTP + L-glutamate + 2 H+ + phosphate  (cytosol)
   Genes: Paraburkholderia_fungorum_MAG_05__testmultiplegenomes.RAST.CDS.2637

5. dihydoorotic acid dehydrogenase (quinone8) (DHORD2)
   (S)-dihydroorotate + Ubiquinone-8 -> Orotate + Ubiquinol-8  (cytosol)
   Genes: Paraburkholderia_fungorum_MAG_05__testmultiplegenomes.RAST.CDS.1605

6. Orotidine-5-phosphate pyrophosphate phosphoribosyltransferase (OROTPT)
   Orotate + 5-Phospho-alpha-D-ribose 1-diphosphate -> Orotidine 5-phosphate + Diphosphate  (cytosol)
   Genes: Paraburkholderia_fungorum_MAG_05__testmultiplegenomes.RAST.CDS.6870

7. Orotidine-5-Phosphate Decarboxylase (OMPDC), EC 4.1.1.23
   H+ + Orotidine 5-phosphate -> CO2 + UMP  (cytosol)
   Genes: Paraburkholderia_fungorum_MAG_05__testmultiplegenomes.RAST.CDS.3127

8. dihydroorotic acid (menaquinone-8) (DHORD5)
   (S)-dihydroorotate + Menaquinone 8 -> Menaquinol 8 + Orotate  (cytosol)
   Genes: Paraburkholderia_fungorum_MAG_05__testmultiplegenomes.RAST.CDS.1605